Inositol phosphate metabolism - Pseudomonas promysalinigenes
KEGG pathway pprg00562
Organism: Pseudomonas promysalinigenes (Prokaryotes > Bacteria > other Gammaproteobacteria > Pseudomonas)
Derived from the reference map by orthology, which does not show that the pathway is active here.
Only part of this genome's gene assignments is listed here.
Class: Metabolism > Carbohydrate metabolism

[Reactions]
3-Oxopropanoate => Acetyl-CoA. 3-Oxopropanoate + CoA + NAD+ <=> Acetyl-CoA + CO2 + NADH + H+ (R00705, EC 1.2.1.18, 1.2.1.27). Catalysed by malonate-semialdehyde dehydrogenase (acetylating) / methylmalonate-semialdehyde dehydrogenase: HU725_003595.
3-Oxopropanoate => Acetyl-CoA. 3-Oxopropanoate + CoA + NADP+ <=> Acetyl-CoA + CO2 + NADPH + H+ (R00706, EC 1.2.1.18). Catalysed by malonate-semialdehyde dehydrogenase (acetylating) / methylmalonate-semialdehyde dehydrogenase: HU725_003595.
Glycerone phosphate => D-Glyceraldehyde 3-phosphate. D-Glyceraldehyde 3-phosphate <=> Glycerone phosphate (R01015, EC 5.3.1.1). Catalysed by triosephosphate isomerase (TIM): tpiA (HU725_003320).
